Complex: Predicted complex CDHR2-SIGLEC12-TEX261
Organism: Homo sapiens
Complex Portal accession: CPX-12194

Components:
1. TEX261 (Protein TEX261, UniProt Q6UWH6)
2. SIGLEC12 (Sialic acid-binding Ig-like lectin 12, UniProt Q96PQ1)
3. CDHR2 (Cadherin-related family member 2, UniProt Q9BYE9)

hu.MAP: huMAP3_00534.1
Evidence: machine learning method evidence used in automatic assertion (ECO:0008004)